Amino sugar and nucleotide sugar metabolism - Rhodovulum sulfidophilum
KEGG pathway rsu00520
Organism: Rhodovulum sulfidophilum (Prokaryotes > Bacteria > Alphaproteobacteria > Rhodovulum)
Derived from the reference map by orthology, which does not show that the pathway is active here.
Class: Metabolism > Glycan biosynthesis and metabolism

## UDP-MurNAc biosynthesis, Fru-6P => UDP-MurNAc (module M00995, complete in this genome)
1) D-Fructose 6-phosphate => D-Glucosamine 6-phosphate. L-Glutamine + D-Fructose 6-phosphate <=> L-Glutamate + D-Glucosamine 6-phosphate (R00768, EC 2.6.1.16). Catalysed by glutamine---fructose-6-phosphate transaminase (isomerizing): glmS (NHU_01275).
2) D-Glucosamine 6-phosphate <=> alpha-D-Glucosamine 1-phosphate. alpha-D-Glucosamine 1-phosphate <=> D-Glucosamine 6-phosphate (R02060, EC 5.4.2.10). Catalysed by phosphoglucosamine mutase: glmM (NHU_00983).
3) alpha-D-Glucosamine 1-phosphate => N-Acetyl-alpha-D-glucosamine 1-phosphate. Acetyl-CoA + alpha-D-Glucosamine 1-phosphate <=> CoA + N-Acetyl-alpha-D-glucosamine 1-phosphate (R05332, EC 2.3.1.157). Catalysed by bifunctional UDP-N-acetylglucosamine pyrophosphorylase / glucosamine-1-phosphate N-acetyltransferase: glmU (NHU_01276).
4) N-Acetyl-alpha-D-glucosamine 1-phosphate => UDP-N-acetyl-alpha-D-glucosamine. UTP + N-Acetyl-alpha-D-glucosamine 1-phosphate <=> Diphosphate + UDP-N-acetyl-alpha-D-glucosamine (R00416, EC 2.7.7.23). Catalysed by bifunctional UDP-N-acetylglucosamine pyrophosphorylase / glucosamine-1-phosphate N-acetyltransferase: glmU.
5) UDP-N-acetyl-alpha-D-glucosamine => UDP-N-acetyl-3-(1-carboxyvinyl)-D-glucosamine. Phosphoenolpyruvate + UDP-N-acetyl-alpha-D-glucosamine <=> UDP-N-acetyl-3-(1-carboxyvinyl)-D-glucosamine + Orthophosphate (R00660, EC 2.5.1.7). Catalysed by UDP-N-acetylglucosamine 1-carboxyvinyltransferase: NHU_04145.
6) UDP-N-acetyl-3-(1-carboxyvinyl)-D-glucosamine => UDP-N-acetylmuramate. UDP-N-acetylmuramate + NAD+ <=> UDP-N-acetyl-3-(1-carboxyvinyl)-D-glucosamine + NADH + H+ (R03191, EC 1.3.1.98). Catalysed by UDP-N-acetylmuramate dehydrogenase: murB (NHU_02920). Alternatively: UDP-N-acetylmuramate + NADP+ <=> UDP-N-acetyl-3-(1-carboxyvinyl)-D-glucosamine + NADPH + H+ (R03192, EC 1.3.1.98). Catalysed by UDP-N-acetylmuramate dehydrogenase: murB.

## UDP-Glc biosynthesis, Glc => UDP-Glc (module M00549, complete in this genome)
1) alpha-D-Glucose => alpha-D-Glucose 6-phosphate. ATP + alpha-D-Glucose <=> ADP + alpha-D-Glucose 6-phosphate (R01786, EC 2.7.1.2). Catalysed by glucokinase: NHU_01890.
2) alpha-D-Glucose 6-phosphate <=> D-Glucose 1-phosphate. D-Glucose 1-phosphate <=> alpha-D-Glucose 6-phosphate (R00959, EC 5.4.2.2). Catalysed by phosphoglucomutase: pgm (NHU_03227).
3) D-Glucose 1-phosphate <=> UDP-glucose. UTP + D-Glucose 1-phosphate <=> Diphosphate + UDP-glucose (R00289, EC 2.7.7.9). Catalysed by UTP--glucose-1-phosphate uridylyltransferase: NHU_01308, NHU_03991.

## UDP-Xyl/L-Ara biosynthesis, UDP-Glc => UDP-Xyl => UDP-L-Ala (module M00997, complete in this genome)
1) UDP-glucose => UDP-glucuronate. UDP-glucose + H2O + 2 NAD+ <=> UDP-glucuronate + 2 NADH + 2 H+ (R00286, EC 1.1.1.22). Catalysed by UDPglucose 6-dehydrogenase: NHU_00290.
2) UDP-glucuronate => UDP-D-xylose. UDP-glucuronate <=> UDP-D-xylose + CO2 (R01384, EC 4.1.1.35). Catalysed by UDP-glucuronate decarboxylase: NHU_01868.
3) UDP-D-xylose <=> UDP-L-arabinose. UDP-L-arabinose <=> UDP-D-xylose (R01473, EC 5.1.3.5). Catalysed by UDP-arabinose 4-epimerase: galE-2 (NHU_03942).

## GDP-Man biosynthesis, Fru-6P => GDP-Man (module M01000, complete in this genome)
1) D-Fructose 6-phosphate <=> D-Mannose 6-phosphate. D-Mannose 6-phosphate <=> D-Fructose 6-phosphate (R00772, EC 5.3.1.8). Catalysed by mannose-1-phosphate guanylyltransferase / mannose-6-phosphate isomerase: NHU_04536; mannose-6-phosphate isomerase: NHU_00148.
2) D-Mannose 6-phosphate <=> D-Mannose 1-phosphate (R01818, EC 5.4.2.8). Catalysed by phosphomannomutase: manB (NHU_04576).
3) D-Mannose 1-phosphate <=> GDP-mannose. GTP + D-Mannose 1-phosphate <=> Diphosphate + GDP-mannose (R00885, EC 2.7.7.13). Catalysed by mannose-1-phosphate guanylyltransferase / mannose-6-phosphate isomerase: NHU_04536.

## UDP-MurNAc biosynthesis, anhMurNAc => UDP-MurNAc (module M00996, partly present)
1) 1,6-Anhydro-N-acetyl-beta-muramate => N-Acetylmuramic acid 6-phosphate. ATP + 1,6-Anhydro-N-acetyl-beta-muramate + H2O <=> ADP + N-Acetylmuramic acid 6-phosphate (R12755, EC 2.7.1.170). Catalysed by anhydro-N-acetylmuramic acid kinase: anmK (NHU_02737).
2) N-Acetylmuramic acid 6-phosphate => N-Acetylmuramate. Reaction R11785. No gene is listed for this step.
3) N-Acetylmuramate => N-Acetylmuramic acid alpha-1-phosphate. N-Acetylmuramate + ATP <=> N-Acetylmuramic acid alpha-1-phosphate + ADP (R11024, EC 2.7.1.221). Catalysed by N-acetylmuramate 1-kinase: NHU_04064.
4) N-Acetylmuramic acid alpha-1-phosphate => UDP-N-acetylmuramate. N-Acetylmuramic acid alpha-1-phosphate + UTP <=> UDP-N-acetylmuramate + Diphosphate (R11025, EC 2.7.7.99). Catalysed by N-acetyl-alpha-D-muramate 1-phosphate uridylyltransferase: NHU_04063.

## Further reactions
- UDP-glucuronate <=> UDP-D-galacturonate (R01385, EC 5.1.3.6). Catalysed by UDP-glucuronate 4-epimerase: lspL2 (NHU_02776).
- UDP-glucose <=> UDP-alpha-D-galactose (R00291, EC 5.1.3.2). Catalysed by UDP-glucose 4-epimerase: NHU_01502, NHU_03990.
- N-Acetyl-D-glucosamine => N-Acetyl-alpha-D-glucosamine 1-phosphate. N-Acetyl-D-glucosamine + ATP <=> N-Acetyl-alpha-D-glucosamine 1-phosphate + ADP (R08968, EC 2.7.1.162, 2.7.1.-). Catalysed by N-acetylmuramate 1-kinase: NHU_04064.
- Chitobiose => N-Acetyl-D-glucosamine. Chitobiose + H2O <=> 2 N-Acetyl-D-glucosamine (R00022, EC 3.2.1.52). Catalysed by beta-N-acetylhexosaminidase: NHU_01566.
- alpha-D-Glucose 6-phosphate <=> beta-D-Fructose 6-phosphate (R02740, EC 5.3.1.9). Catalysed by glucose-6-phosphate isomerase: pgi (NHU_01460).
- alpha-D-Glucose 6-phosphate <=> D-Fructose 6-phosphate (R13199, EC 5.3.1.9). Catalysed by glucose-6-phosphate isomerase: pgi.
- D-Glucose 1-phosphate <=> ADP-glucose. ATP + D-Glucose 1-phosphate <=> Diphosphate + ADP-glucose (R00948, EC 2.7.7.27). Catalysed by glucose-1-phosphate adenylyltransferase: glgC (NHU_01871).
- D-Glucose 1-phosphate => dTDP-glucose. dTTP + D-Glucose 1-phosphate <=> Diphosphate + dTDP-glucose (R02328, EC 2.7.7.24). Catalysed by glucose-1-phosphate thymidylyltransferase: NHU_04554.
- UDP-glucose => UDP-6-sulfoquinovose. UDP-glucose + Sulfite <=> UDP-6-sulfoquinovose + H2O (R05775, EC 3.13.1.1). Catalysed by UDP-sulfoquinovose synthase: NHU_01930.
- D-Mannose => D-Mannose 6-phosphate. Protein N(pi)-phospho-L-histidine + D-Mannose <=> Protein histidine + D-Mannose 6-phosphate (R02630, EC 2.7.1.191). Catalysed by mannose PTS system EIIA component: NHU_03549.
- D-Fructose => D-Fructose 6-phosphate. ATP + D-Fructose <=> ADP + D-Fructose 6-phosphate (R00760, EC 2.7.1.4). Catalysed by fructokinase: NHU_03099.

## Modules complete in this genome
- UDP-Glc biosynthesis, Glc => UDP-Glc (M00549)
- UDP-GlcNAc biosynthesis, prokaryotes, Fru-6P => UDP-GlcNAc (M00909)
- UDP-MurNAc biosynthesis, Fru-6P => UDP-MurNAc (M00995)
- UDP-Xyl/L-Ara biosynthesis, UDP-Glc => UDP-Xyl => UDP-L-Ala (M00997)
- UDP-GlcA/GalA biosynthesis, UDP-Glc => UDP-GlcA => UDP-GalA (M00999)
- GDP-Man biosynthesis, Fru-6P => GDP-Man (M01000)
